LPS core biosynthesis in Campylobacter sputorum subsp. sputorum

Class: Bacterial outer membrane biogenesis. Proteins placed by automatic annotation (unreviewed entries).

Member: lipid IVA 3-deoxy-D-manno-octulosonic acid transferase (EC 2.4.99.12). Genes: waaA (NCTC12475_00576, A0A381DI82)
  lipid IVA (E. coli) + CMP-3-deoxy-beta-D-manno-octulosonate = alpha-Kdo-(2->6)-lipid IVA (E. coli) + CMP + H(+) [RHEA:28066]
